A KEGG organism pathway
Organism: Pseudomonas luteola (Prokaryotes > Bacteria > other Gammaproteobacteria > Pseudomonas)
Genes are placed on KEGG's reference pathway by orthology. The organism may not use every step.

Reaction sequence 1
(1) D-Glucose 1-phosphate => dTDP-glucose. dTTP + D-Glucose 1-phosphate <=> Diphosphate + dTDP-glucose (R02328, EC 2.7.7.24). Catalysed by glucose-1-phosphate thymidylyltransferase: rfbA (FOB45_17410).
(2) dTDP-glucose => dTDP-4-oxo-6-deoxy-D-glucose. dTDP-glucose <=> dTDP-4-oxo-6-deoxy-D-glucose + H2O (R06513, EC 4.2.1.46). Catalysed by dTDP-glucose 4,6-dehydratase: rfbB (FOB45_17415).
(3) dTDP-4-oxo-6-deoxy-D-glucose <=> dTDP-4-dehydro-beta-L-rhamnose (R06514, EC 5.1.3.13). Catalysed by dTDP-4-dehydrorhamnose 3,5-epimerase: rfbC (FOB45_17405).
(4) dTDP-4-dehydro-beta-L-rhamnose => dTDP-L-rhamnose. dTDP-L-rhamnose + NADP+ <=> dTDP-4-dehydro-beta-L-rhamnose + NADPH + H+ (R02777, EC 1.1.1.133). Catalysed by dTDP-4-dehydrorhamnose reductase: rfbD (FOB45_17400), FOB45_02490, FOB45_23070, rfbD (FOB45_25125).

Name of this pathway: Polyketide sugar unit biosynthesis - Pseudomonas luteola
KEGG pathway plul00523
Class: Metabolism > Metabolism of terpenoids and polyketides

Modules complete in this genome
* dTDP-L-Rha biosynthesis, Glc-1P => dTDP-L-Rha (M00793)
